Guanine degradation in Sutcliffiella cohnii

Class: Purine metabolism. Proteins placed by automatic annotation (unreviewed entries).

Sub-pathway: xanthine from guanine
Step 1 of 1: guanine deaminase (EC 3.5.4.3). Genes: BC6307_24020 (A0A223KXB7)
  guanine + H2O + H(+) = xanthine + NH4(+) [RHEA:14665]
